Organism: Homo sapiens
Category: Metabolite Pathway / Drug Action

Description:
Quetiapine is used in the symptomatic treatment of schizophrenia. In addition, it may be used for the management of acute manic or mixed episodes in patients with bipolar I disorder, as a monotherapy or combined with other drugs. It may be used to manage depressive episodes in bipolar disorder. In addition to the above indications, quetiapine is used in combination with antidepressant drugs for the treatment of major depression. Although the mechanism of action of quetiapine is not fully understood, several proposed mechanisms exist. In schizophrenia, its actions could occur from the antagonism of dopamine type 2 (D2) and serotonin 2A (5HT2A) receptors. In bipolar depression and major depression, quetiapine's actions may be attributed to the binding of this drug or its metabolite to the norepinephrine transporter. Additional effects of quetiapine, including somnolence, orthostatic hypotension, and anticholinergic effects, may result from the antagonism of H1 receptors, adrenergic α1 receptors, and muscarinic M1 receptors, respectively.

Proteins:
5-hydroxytryptamine receptor 2A (HTR2A, P28223); Voltage-dependent P/Q-type calcium channel subunit alpha-1A (CACNA1A, O00555); Voltage-dependent L-type calcium channel subunit beta-1 (CACNB1, Q02641); Voltage-dependent calcium channel subunit alpha-2/delta-2 (CACNA2D2, Q9NY47); Synaptic vesicular amine transporter (SLC18A2, Q05940); Sodium-dependent serotonin transporter (SLC6A4, P31645); Tryptophan 5-hydroxylase 1 (TPH1, P17752); Aromatic-L-amino-acid decarboxylase (DDC, P20711)

Compounds and other labels in the diagram:
4a-Hydroxytetrahydrobiopterin; 5-Hydroxy-L-tryptophan; Calcium; Carbon dioxide; L-Tryptophan; Oxygen; Pyridoxal 5'-phosphate; Quetiapine; Serotonin; Sodium; Tetrahydrobiopterin

Reactions among these elements:
1. L-Tryptophan + Tetrahydrobiopterin + Oxygen => 5-Hydroxy-L-tryptophan + 4a-Hydroxytetrahydrobiopterin; catalysed by Tryptophan 5-hydroxylase 1 (TPH1)
2. 5-Hydroxy-L-tryptophan => Serotonin + Carbon dioxide; catalysed by Aromatic-L-amino-acid decarboxylase (DDC)

References:
PMID 29126136, PMID 29083706, PMID 2377472, PMID 7986090, PMID 15489334, PMID 2590185, PMID 1612608, PMID 1540578, PMID 11176968, PMID 10049321, PMID 8898206, PMID 1385409, PMID 1309651, PMID 7916667, PMID 9880589, PMID 10766861, PMID 10762351

Pathway: Quetiapine Serotonin Antagonist Action Pathway (SMP0126799, PW128403)